JAM3
Organism: Gallus gallus

Ligands in cell-cell communication lists:
JAM2: listed by ConnectomeDB2025; inferred from the human pair; PMID 12070135, 16093349, 24357068
JAM3: listed by ConnectomeDB2025; inferred from the human pair; PMID 16118203